MapMan bin: Lipid metabolism > glycerolipid metabolism > triacylglycerol biosynthesis > acyl-CoA:diacylglycerol acyltransferase activities > acyl-CoA:diacylglycerol acyltransferase (DGAT1)
Species: Physcomitrium patens
Database: MapMan bin assignment (MapMan store resource 542)
Identifier: 5.2.3.1.1
Parent bin: Lipid metabolism > glycerolipid metabolism > triacylglycerol biosynthesis > acyl-CoA:diacylglycerol acyltransferase activities

Genes assigned to this bin (2):
- pp3c15_23830v3.1
- pp3c9_24440v3.1
